Chitin degradation in Proteus vulgaris

Class: Glycan degradation. Proteins placed by automatic annotation (unreviewed entries).

Member: chitin disaccharide deacetylase (EC 3.5.1.105). Genes: chbG (GTH24_19130, A0A6G6SQB9)
  N,N'-diacetylchitobiose + H2O = N-acetyl-beta-D-glucosaminyl-(1->4)-D-glucosamine + acetate [RHEA:27469]
  diacetylchitobiose-6'-phosphate + H2O = N'-monoacetylchitobiose-6'-phosphate + acetate [RHEA:35083]
